FMN biosynthesis in Cohnella lubricantis

Class: Cofactor biosynthesis. Proteins placed by automatic annotation (unreviewed entries).

Sub-pathway: FMN from riboflavin (ATP route)
Step 1 of 1: riboflavin kinase (EC 2.7.1.26); FAD synthase (EC 2.7.7.2). Genes: H4Q31_04305 (A0A841T920)
  riboflavin + ATP = FMN + ADP + H(+) [RHEA:14357]
  FMN + ATP + H(+) = FAD + diphosphate [RHEA:17237]
